A KEGG organism pathway
Organism: Onychostruthus taczanowskii (white-rumped snowfinch) (Eukaryotes > Animals > Birds > Passeriformes)
The steps and any description are KEGG's general ones. This genome's genes are matched to them by orthology.

[Reaction sequence 1]
(1) L-Ornithine <=> L-Glutamate 5-semialdehyde. L-Ornithine + 2-Oxoglutarate <=> L-Glutamate 5-semialdehyde + L-Glutamate (R00667, EC 2.6.1.13). Catalysed by ornithine--oxo-acid transaminase: OAT (121341835).
(2) L-Glutamate 5-semialdehyde <=> (S)-1-Pyrroline-5-carboxylate. L-Glutamate 5-semialdehyde <=> (S)-1-Pyrroline-5-carboxylate + H2O (R03314). Non-enzymatic.
(3) (S)-1-Pyrroline-5-carboxylate <=> L-Proline. L-Proline + NAD+ <=> (S)-1-Pyrroline-5-carboxylate + NADH + H+ (R01248, EC 1.5.1.2). Catalysed by pyrroline-5-carboxylate reductase: PYCR3 (121333373), PYCR1 (121338512). Alternatively: L-Proline + NADP+ <=> (S)-1-Pyrroline-5-carboxylate + NADPH + H+ (R01251, EC 1.5.1.2). Catalysed by pyrroline-5-carboxylate reductase: PYCR3, PYCR1.
(4) L-Proline => (S)-1-Pyrroline-5-carboxylate. L-Proline + Quinone <=> (S)-1-Pyrroline-5-carboxylate + Hydroquinone (R01253, EC 1.5.5.2). Catalysed by proline dehydrogenase: 121344524.

[Reaction sequence 2]
(1) L-Arginine <=> Guanidinoacetate. L-Arginine + Glycine <=> L-Ornithine + Guanidinoacetate (R00565, EC 2.1.4.1). Catalysed by glycine amidinotransferase: GATM (121343582).
(2) Guanidinoacetate => Creatine. S-Adenosyl-L-methionine + Guanidinoacetate <=> S-Adenosyl-L-homocysteine + Creatine (R01883, EC 2.1.1.2). Catalysed by guanidinoacetate N-methyltransferase: GAMT (121341778).
(3) Creatine => Phosphocreatine. ATP + Creatine <=> ADP + Phosphocreatine (R01881, EC 2.7.3.2). Catalysed by creatine kinase: CKMT1A (121343656), CKB (121344691), CKMT2 (121347753).
(4) Phosphocreatine => Creatinine. Phosphocreatine <=> Creatinine + Orthophosphate (R07420). Non-enzymatic.

[Reaction sequence 3]
(1) L-Glutamate => L-Glutamyl 5-phosphate. ATP + L-Glutamate <=> ADP + L-Glutamyl 5-phosphate (R00239, EC 2.7.2.11). Catalysed by delta-1-pyrroline-5-carboxylate synthetase: ALDH18A1 (121333635).
(2) L-Glutamyl 5-phosphate => L-Glutamate 5-semialdehyde. L-Glutamate 5-semialdehyde + Orthophosphate + NADP+ <=> L-Glutamyl 5-phosphate + NADPH + H+ (R03313, EC 1.2.1.41). Catalysed by delta-1-pyrroline-5-carboxylate synthetase: ALDH18A1.
(3) L-Glutamate 5-semialdehyde <=> (S)-1-Pyrroline-5-carboxylate. L-Glutamate 5-semialdehyde <=> (S)-1-Pyrroline-5-carboxylate + H2O (R03314). Non-enzymatic.
(4) (S)-1-Pyrroline-5-carboxylate <=> L-Proline. Reaction R01251 (PYCR3, PYCR1), as in step 3 of reaction sequence 1.

[Reaction sequence 4]
(1) L-Arginine => L-Ornithine. L-Arginine + H2O <=> L-Ornithine + Urea (R00551, EC 3.5.3.1). Catalysed by arginase: ARG2 (121333292).
(2) L-Ornithine => Putrescine. L-Ornithine <=> Putrescine + CO2 (R00670, EC 4.1.1.17). Catalysed by ornithine decarboxylase: ODC1 (121344395).

[Reaction sequence 5 (genes listed for only part of it)]
(1) Putrescine => N-Acetylputrescine. Reaction R01156. No gene is listed for this step.
(2) N-Acetylputrescine => N4-Acetylaminobutanal. N-Acetylputrescine + H2O + Oxygen <=> N4-Acetylaminobutanal + Ammonia + Hydrogen peroxide (R04025, EC 1.4.3.4). Catalysed by monoamine oxidase: 121333510, 121333527.
(3) N4-Acetylaminobutanal => 4-Acetamidobutanoate. N4-Acetylaminobutanal + NAD+ + H2O <=> 4-Acetamidobutanoate + NADH + H+ (R05050, EC 1.2.1.3). Catalysed by aldehyde dehydrogenase (NAD+): ALDH2 (121338962), 121345795; aldehyde dehydrogenase family 9 member A1: ALDH9A1 (121344258); aldehyde dehydrogenase family 7 member A1: ALDH7A1 (121332722).
(4) 4-Acetamidobutanoate => 4-Aminobutanoate. Reaction R01987. No gene is listed for this step.

[Reaction sequence 6 (genes listed for only part of it)]
(1) L-Arginine => Agmatine. L-Arginine <=> Agmatine + CO2 (R00566, EC 4.1.1.19). Catalysed by arginine decarboxylase: AZIN2 (121342816).
(2) Agmatine => Putrescine. Reaction R01157. No gene is listed for this step.
(3) New starting compound: S-Adenosyl-L-methionine => S-Adenosylmethioninamine. S-Adenosyl-L-methionine + H+ <=> S-Adenosylmethioninamine + CO2 (R00178, EC 4.1.1.50). Catalysed by S-adenosylmethionine decarboxylase: AMD1 (121341381).
(4) S-Adenosylmethioninamine + Putrescine => Spermidine. S-Adenosylmethioninamine + Putrescine <=> 5'-Methylthioadenosine + Spermidine (R01920, EC 2.5.1.16). Catalysed by spermidine synthase: SRM (121343923).

[Further reactions]
L-Glutamate 5-semialdehyde => L-Glutamate. L-Glutamate 5-semialdehyde + NADP+ + H2O <=> L-Glutamate + NADPH + H+ (R13148, EC 1.2.1.88). Catalysed by 1-pyrroline-5-carboxylate dehydrogenase: ALDH4A1 (121344025).
L-Arginine => N(omega)-Hydroxyarginine. L-Arginine + Oxygen + NADPH + H+ <=> N(omega)-Hydroxyarginine + NADP+ + H2O (R00558, EC 1.14.13.39). Catalysed by nitric-oxide synthase, brain: NOS1 (121344475); nitric-oxide synthase, inducible: NOS2 (121347051); nitric-oxide synthase, endothelial: NOS3 (121334878).
N(omega)-Hydroxyarginine => Nitric oxide. NADPH + 2 N(omega)-Hydroxyarginine + 2 Oxygen + H+ <=> NADP+ + 2 Nitric oxide + 2 L-Citrulline + 2 H2O (R00111, EC 1.14.13.39). Catalysed by nitric-oxide synthase, brain: NOS1; nitric-oxide synthase, inducible: NOS2; nitric-oxide synthase, endothelial: NOS3.
4-Guanidinobutanoate <=> 4-Aminobutanoate. 4-Guanidinobutanoate + H2O <=> 4-Aminobutanoate + Urea (R01990, EC 3.5.3.7). Catalysed by taurocyamine/4-guanidinobutanoate/3-guanidinopropanoate hydrolase: AGMAT (121343975).
4-Aminobutanoate => 4-Guanidinobutanoate. L-Arginine + 4-Aminobutanoate <=> L-Ornithine + 4-Guanidinobutanoate (R01989, EC 2.1.4.1). Catalysed by glycine amidinotransferase: GATM.
4-Aminobutanoate <=> Homocarnosine. ATP + L-Histidine + 4-Aminobutanoate <=> ADP + Orthophosphate + Homocarnosine (R01991, EC 6.3.2.11). Catalysed by carnosine synthase: 121339383, 121339658.
4-Aminobutanoate => Homocarnosine. Homocarnosine + H2O <=> 4-Aminobutanoate + L-Histidine (R01992, EC 3.4.13.18, 3.4.13.20). Catalysed by beta-Ala-His dipeptidase: CNDP1 (121337781); cytosolic nonspecific dipeptidase: CNDP2 (121337801).
Putrescine => 4-Aminobutyraldehyde. Putrescine + Oxygen + H2O <=> 4-Aminobutyraldehyde + Ammonia + Hydrogen peroxide (R01151, EC 1.4.3.22). Catalysed by diamine oxidase: AOC1 (121334879).
4-Aminobutyraldehyde => 4-Aminobutanoate. 4-Aminobutyraldehyde + NADP+ + H2O <=> 4-Aminobutanoate + NADPH + H+ (R01986, EC 1.2.1.3). Catalysed by aldehyde dehydrogenase (NAD+): ALDH2, 121345795; aldehyde dehydrogenase family 9 member A1: ALDH9A1; aldehyde dehydrogenase family 7 member A1: ALDH7A1.
4-Aminobutyraldehyde => 4-Aminobutanoate. 4-Aminobutyraldehyde + NAD+ + H2O <=> 4-Aminobutanoate + NADH + H+ (R02549, EC 1.2.1.3). Catalysed by aldehyde dehydrogenase (NAD+): ALDH2, 121345795; aldehyde dehydrogenase family 9 member A1: ALDH9A1; aldehyde dehydrogenase family 7 member A1: ALDH7A1.
Putrescine => N-Acetylputrescine. Acetyl-CoA + Putrescine <=> CoA + N-Acetylputrescine (R01154, EC 2.3.1.57). Catalysed by diamine N-acetyltransferase: SAT1 (121333500).
S-Adenosylmethioninamine + Spermidine => Spermine. S-Adenosylmethioninamine + Spermidine <=> 5'-Methylthioadenosine + Spermine (R02869, EC 2.5.1.22). Catalysed by spermine synthase: SMS (121333493).
Spermine => Spermidine. Spermine + Oxygen + H2O <=> Spermidine + 3-Aminopropanal + Hydrogen peroxide (R09076, EC 1.5.3.16). Catalysed by spermine oxidase: SMOX (121335256).
L-Glutamate 5-semialdehyde => L-Glutamate. L-Glutamate 5-semialdehyde + NAD+ + H2O <=> L-Glutamate + NADH + H+ (R00245, EC 1.2.1.88). Catalysed by 1-pyrroline-5-carboxylate dehydrogenase: ALDH4A1.
(S)-1-Pyrroline-5-carboxylate => L-Glutamate. (S)-1-Pyrroline-5-carboxylate + NAD+ + 2 H2O <=> L-Glutamate + NADH + H+ (R00707, EC 1.2.1.88). Catalysed by 1-pyrroline-5-carboxylate dehydrogenase: ALDH4A1.
L-Proline => Hydroxyproline. L-Proline + 2-Oxoglutarate + Oxygen <=> Hydroxyproline + Succinate + CO2 (R01252, EC 1.14.11.2). Catalysed by prolyl 4-hydroxylase: P4HA2 (121332327), P4HA3 (121333625), P4HA1 (121336097).
L-1-Pyrroline-3-hydroxy-5-carboxylate => Hydroxyproline. Hydroxyproline + NAD+ <=> L-1-Pyrroline-3-hydroxy-5-carboxylate + NADH + H+ (R03291, EC 1.5.1.2). Catalysed by pyrroline-5-carboxylate reductase: PYCR3, PYCR1.
L-1-Pyrroline-3-hydroxy-5-carboxylate => Hydroxyproline. Hydroxyproline + NADP+ <=> L-1-Pyrroline-3-hydroxy-5-carboxylate + NADPH + H+ (R03293, EC 1.5.1.2). Catalysed by pyrroline-5-carboxylate reductase: PYCR3, PYCR1.
L-4-Hydroxyglutamate semialdehyde => L-erythro-4-Hydroxyglutamate. L-erythro-4-Hydroxyglutamate + NADH + H+ <=> L-4-Hydroxyglutamate semialdehyde + NAD+ + H2O (R05051, EC 1.2.1.88). Catalysed by 1-pyrroline-5-carboxylate dehydrogenase: ALDH4A1.
L-erythro-4-Hydroxyglutamate => (4R)-4-Hydroxy-2-oxoglutarate. L-erythro-4-Hydroxyglutamate + 2-Oxoglutarate <=> (4R)-4-Hydroxy-2-oxoglutarate + L-Glutamate (R05052, EC 2.6.1.1). Catalysed by aspartate aminotransferase, cytoplasmic: GOT1 (121341867); aspartate aminotransferase, mitochondrial: GOT2 (121333875).
(4R)-4-Hydroxy-2-oxoglutarate => Glyoxylate + Pyruvate. (4R)-4-Hydroxy-2-oxoglutarate <=> Pyruvate + Glyoxylate (R00471, EC 4.1.3.16). Catalysed by 4-hydroxy-2-oxoglutarate aldolase: HOGA1 (121341648).
L-1-Pyrroline-3-hydroxy-5-carboxylate => L-erythro-4-Hydroxyglutamate. L-1-Pyrroline-3-hydroxy-5-carboxylate + NAD+ + 2 H2O <=> L-erythro-4-Hydroxyglutamate + NADH + H+ (R04444, EC 1.2.1.88). Catalysed by 1-pyrroline-5-carboxylate dehydrogenase: ALDH4A1.
L-1-Pyrroline-3-hydroxy-5-carboxylate => L-erythro-4-Hydroxyglutamate. L-1-Pyrroline-3-hydroxy-5-carboxylate + NADP+ + 2 H2O <=> L-erythro-4-Hydroxyglutamate + NADPH + H+ (R04445, EC 1.2.1.88). Catalysed by 1-pyrroline-5-carboxylate dehydrogenase: ALDH4A1.
D-Proline => 1-Pyrroline-2-carboxylate. D-Proline + Oxygen <=> 1-Pyrroline-2-carboxylate + Hydrogen peroxide (R02894, EC 1.4.3.3). Catalysed by D-amino-acid oxidase: DAO (121338959).
Peptide => L-Proline. Peptide + H2O <=> L-Proline + Peptide (R00135, EC 3.4.11.5). Catalysed by cytosol aminopeptidase: LAP3 (121334912).
trans-3-Hydroxy-L-proline => 1-Pyrroline-2-carboxylate. trans-3-Hydroxy-L-proline <=> 1-Pyrroline-2-carboxylate + H2O (R04374, EC 4.2.1.77). Catalysed by trans-L-3-hydroxyproline dehydratase: L3HYPDH (121332936).

The pathway described above: Arginine and proline metabolism - Onychostruthus taczanowskii (white-rumped snowfinch)
KEGG pathway otc00330
Class: Metabolism > Amino acid metabolism

[Modules complete in this genome]
Polyamine biosynthesis, arginine => ornithine => putrescine (M00134)
GABA biosynthesis, eukaryotes, putrescine => GABA (M00135)
Creatine pathway (M00047)
Proline biosynthesis, glutamate => proline (M00015)
Proline degradation, proline => glutamate (M00970)
Proline metabolism (M00972)
